Organism: Mola mola. Proteins placed by automatic annotation (unreviewed entries).

Sub-pathway: FAD from FMN
Step 1 of 1: FAD synthase (EC 2.7.7.2). Genes: ENSMMOG00000003683.1 (A0A3Q3VZP0)
  FMN + ATP + H(+) = FAD + diphosphate [RHEA:17237]

Pathway: FAD biosynthesis (cofactor biosynthesis) in Mola mola.
